Organism: Clostridium combesii. Proteins placed by automatic annotation (unreviewed entries).

Sub-pathway: FAD from FMN
Step 1 of 1: FAD synthase (EC 2.7.7.2); riboflavin kinase (EC 2.7.1.26). Genes: CS538_16620 (A0A2G7H6S4)
  FMN + ATP + H(+) = FAD + diphosphate [RHEA:17237]
  riboflavin + ATP = FMN + ADP + H(+) [RHEA:14357]

Pathway: FAD biosynthesis (cofactor biosynthesis) in Clostridium combesii.
